# RNA processing > pre-mRNA splicing > U2-type-intron-specific major spliceosome > U4/U6 U5 small nuclear ribonucleoprotein particle (snRNP) > protein factor (USP39)

Organism: Asparagus officinalis
Source: MapMan bin assignment (PLAZA 5.0)

Genes assigned to this bin (1):
- evm.TU.AsparagusV1_05.2092.V1.1

Identifier: 16.2.1.5.4
Parent bin: RNA processing > pre-mRNA splicing > U2-type-intron-specific major spliceosome > U4/U6 U5 small nuclear ribonucleoprotein particle (snRNP)
